External stimuli response > carbon dioxide > sensing and signalling > signal transducer kinase (HT1)
Lotus japonicus, MapMan bin assignment (PLAZA 5.0)

Identifier: 26.2.1.2
Parent bin: External stimuli response > carbon dioxide > sensing and signalling

Genes assigned to this bin (2):
- Lj4g0018257
- Lj6g0011802
